# primary autosomal recessive microcephaly 23

Organism: Mus musculus
Source: Rat Genome Database disease ontology annotations
Evidence codes: ISO sequence orthology

A primary autosomal recessive microcephaly that has material basis in homozygous mutation in the NCAPH gene on chromosome 2q11.

Genes annotated directly (1):
- Ncaph (non-SMC condensin I complex, subunit H): ISO from OMIM; ISO from ClinVar PMID:25741868

Identifier: DOID:0051034
Synonyms: MCPH23
Parent terms: is a autosomal recessive primary microcephaly
